Amino acid metabolism > degradation > gamma-aminobutyrate (GABA) > gamma-aminobutyric acid pyruvate transaminase
Ceratophyllum demersum, MapMan bin assignment (PLAZA 5.0)

Identifier: 4.2.2.1
Parent bin: Amino acid metabolism > degradation > gamma-aminobutyrate (GABA)

Genes assigned to this bin (1):
- CDE06G0430
